DNA damage response > nucleotide excision repair (NER) > XPF-ERCC1 DNA repair endonuclease complex > scaffolding component ERCC1
Spirodela polyrhiza, MapMan bin assignment (PLAZA 5.0)

Identifier: 14.6.4.2
Parent bin: DNA damage response > nucleotide excision repair (NER) > XPF-ERCC1 DNA repair endonuclease complex

Genes assigned to this bin (1):
- Spipo11G0025800
